Organism: Arabidopsis lyrata
Source: AlyrataCyc enzyme list, placed on PMN pathways by enzyme name (computationally predicted pathway/genome database)

Steps:
1. choline + ATP => H+ + phosphocholine + ADP (EC 2.7.1.32)
   no enzyme is linked to this step in the database
2. H+ + phosphocholine + CTP => CDP-choline + diphosphate (EC 2.7.7.15)
   enzyme: CTP:phosphocholine cytidylyltransferase, encoded by AL4G27630, AL7G40570
3. a 1,2-diacyl-sn-glycerol + CDP-choline => a phosphatidylcholine + CMP + H+ (EC 2.7.8.2)
   enzyme: diacylglycerol cholinephosphotransferase, encoded by AL5G14090, AL990U10010, AL1G25300

Genes (5): AL4G27630, AL7G40570, AL5G14090, AL990U10010, AL1G25300

This is the pathway phosphatidylcholine biosynthesis I

Identifier: PWY3O-450
Synonyms: CDP-choline pathway; Kennedy pathway
Pathway class: Phosphatidylcholine Biosynthesis
Evidence in the reference record: author statement, computational
References: PMID 16807089

Summary (from the reference record of this pathway):
General Background Phosphatidylcholine is one of the major constituents of membrane phospholipids in eukaryotes (see superpathway of phospholipid biosynthesis II (plants)). It is also present in the membranes of some bacteria. The phosphatidylcholine biosynthetic pathways vary among different organisms. At least four alternative routes have been reported in plants (see 1-4 below, [PMID 16666397, 16666464, 11115895, 7998981, 15147879]). Additional routes were reported in animals and yeast (see 1 and 5 below, [PMID 438165, 16246068] and reviewed in [PMID 18204095, 17010666]) and bacteria (see 1, 5 and 6 below, [PMID 10858449, 14756787] and reviewed in [PMID 14663079, 20656373]). 1) The first pathway (depicted here) is a branch of the Kennedy pathway for the de novo biosynthesis of phosphatidylethanolamine (a phosphatidylethanolamine) and phosphatidylcholine (a phosphatidylcholine) in eukaryotes (reviewed in [PMID 20503434]) (see also phosphatidylethanolamine biosynthesis II). 2) The second pathway (phosphatidylcholine biosynthesis II) depends on three consecutive N-methylation steps that are carried out on phospho-bases, phosphoethanolamine, phospho-N-methylethanolamine, and phospho-N-dimethylethanolamine. 3) The third pathway (phosphatidylcholine biosynthesis III) depends on an initial N-methylation with phospho-base phosphoethanolamine, and followed by two downstream N-methylations on phosphatidyl-bases, phosphatidyl-N-methylethanolamine and phosphatidyl-N-dimethylethanolamine. In plants, phosphatidyl-N-methylethanolamine is believed to be derived from CDP-methylethanolamine, whereas in animals, it is a direct methylation product from phosphatidylethanolamine [PMID 438165]. 4) The fourth pathway (phosphatidylcholine biosynthesis IV) depends on two N-methylations with phospho-base phosphoethanolamine and phospho-N-methylethanolamine, followed by a downstream N-methylation on phosphatidyl-base phosphatidyl-N-dimethylethanolamine. 5) The fifth pathway (phosphatidylcholine biosynthesis V) depends on the direct conversion of the phosphatidyl-base phosphatidylethanolamine to phosphatidylcholine by successive methylations. 6) The sixth pathway (phosphatidylcholine biosynthesis VI) involves a one-step direct condensation of choline with CDP-diacylglycerol to form phosphatidylcholine by the bacterial enzyme phosphatidylcholine synthase (EC 2.7.8.24). About This Pathway This pathway depends on choline kinase and on the availability of choline. Animals obtain choline, an essential nutrient, primarily from the diet. They can also produce choline by conversion of phosphatidylethanolamine to phosphatidylcholine (see 5 above) followed by catabolism of phosphatidylcholine to choline (see pathway phospholipases) (reviewed in [PMID 18204095]). The yeast Saccharomyces cerevisiae also utilizes the pathway shown here, although the methylation pathway shown in phosphatidylcholine biosynthesis V is its primary pathway. In the pathway shown here, either exogenous choline is taken up by active transport, or endogenous choline can be obtained from phosphatidylcholine turnover (reviewed in [PMID 17010666, 16246068]). It is generally accepted that plants produce phosphatidylcholine via a mixed CDP-choline and methylation pathway (in [PMID 15147879]) (see pathway superpathway of phosphatidylcholine biosynthesis). Choline kinase activity has been reported from a number of plants such as Arabidopsis [PMID 15147879], soybean [PMID 8934624] and castor bean [PMID 2925673]. In Arabidopsis, this pathway is significant when the plants are under salt stress [PMID 2925673]. In addition, this pathway has been identified in the bacterium Treponema denticola [PMID 14756787].
